Cell wall organisation > cell wall proteins > expansin activities
Beta vulgaris, MapMan bin assignment (PLAZA 5.0)

Identifier: 21.4.2
Parent bin: Cell wall organisation > cell wall proteins
Child terms with annotated genes: Cell wall organisation > cell wall proteins > expansin activities > alpha-class expansin (16); Cell wall organisation > cell wall proteins > expansin activities > alpha-like-class expansin (4); Cell wall organisation > cell wall proteins > expansin activities > beta-class expansin (1); Cell wall organisation > cell wall proteins > expansin activities > beta-like-class expansin (3)

Cell wall organisation > cell wall proteins > expansin activities > alpha-class expansin (16):
EL10Ac1g02125, EL10Ac2g04733, EL10Ac4g08147, EL10Ac4g08921, EL10Ac5g11035, EL10Ac5g11108, EL10Ac5g11110, EL10Ac5g11579, EL10Ac5g11969, EL10Ac5g12686, EL10Ac6g14973, EL10Ac7g16029, EL10Ac7g16683, EL10Ac7g18169, EL10Ac8g18612, EL10Ac9g21556

Cell wall organisation > cell wall proteins > expansin activities > alpha-like-class expansin (4):
EL10Ac9g21185, EL10Ac9g21283, EL10Ac9g21284, EL10Ac9g21287

Cell wall organisation > cell wall proteins > expansin activities > beta-class expansin (1):
EL10Ac9g20708

Cell wall organisation > cell wall proteins > expansin activities > beta-like-class expansin (3):
EL10As14g24076, EL10Ac5g12279, EL10Ac5g12278
